A KEGG organism pathway
Organism: Polypterus senegalus (gray bichir) (Eukaryotes > Animals > Fishes > other Actinopterygii)
The steps and any description are KEGG's general ones. This genome's genes are matched to them by orthology.

[Interactions and regulation (reference wiring, genes placed by orthology)]
gsk3ba inhibits ccnd1 group (ccnd1, ccnd3, 120542830 [CCND1], 120522242 [CCND2], 120543191 [CCND3]) by phosphorylation.
The complex of rbl1 + e2f5/e2f4 + tfdp1b/120533408 [TFDP2] represses expression of 120529802 [MYC].
120529802 [MYC] inhibits zbtb17.
The complex of smad4b/smad10a + smad2/smad3b represses expression of 120529802 [MYC].
The complex of smad4b/smad10a + smad2/smad3b induces expression of cdkn1a.
cdkn1a inhibits the complex of cdk4/cdk6 + ccnd1 group, the complex of cdk2 + ccne2/ccne1 and the complex of cdk2 + ccna1/ccna2.
The complex of cdk4/cdk6 + ccnd1 group inhibits rbl1/rbl2 and rb1 by phosphorylation.
rbl1/rbl2 dissociates from the complex of tfdp1b/120533408 [TFDP2] + e2f5/e2f4.
rb1 dissociates from the complex of tfdp1b/120533408 [TFDP2] + e2f1/e2f2.
The complex of tfdp1b/120533408 [TFDP2] + e2f1/e2f2 induces expression of ccne2/ccne1.
The complex of cdk2 + ccne2/ccne1 inhibits cdkn1bb/120523440 [CDKN1C] and rb1 by phosphorylation.
cdkn1bb/120523440 [CDKN1C] binds the complex of cdk4/cdk6 + ccnd1 group.
cdkn1bb/120523440 [CDKN1C] inhibits the complex of cdk2 + ccna1/ccna2.
The complex of cdk2 + ccna1/ccna2 inhibits cdc6, rb1, e2f1/e2f2 and fzr1a/120514438 [CDH1] by phosphorylation.
tgfb5/tgfb3/120538772 [TGFB1] indirectly activates smad2/smad3b.
The complex of skp1/cul1b/rbx1 + skp2 inhibits cdkn1bb/120523440 [CDKN1C] and cdkn1a by ubiquitination.
mdm2 inhibits rb1 and tp53.
tp53 induces expression of cdkn1a and gadd45bb group (gadd45bb, 120514988 [GADD45], 120532213 [GADD45], 120532214 [GADD45], 120532948 [GADD45]).
gadd45bb group activates pcna.
gadd45bb group inhibits ccnb2/120532555 [CCNB1]/120532556 [CCNB1].
pcna inhibits the complex of cdk4/cdk6 + ccnd1 group.
ep300b/120541898 [EP300] activates tp53.
prkdc activates tp53 by phosphorylation.
atm/atr activates tp53 and chek2 by phosphorylation.
chek2 activates tp53 by phosphorylation.
chek2 inhibits cdc25b/120542019 [CDC25C] by phosphorylation.
cdc25b/120542019 [CDC25C] activates cdk1 by dephosphorylation.
espl1 inhibits the complex of stag1a group (stag1a, stag2b, si:ch211-269e2.1, 120525240 [STAG1_2]) + 120516276 [SCC1] + smc1a.
cdkn2c inhibits the complex of cdk4/cdk6 + ccnd1 group.
120519225 [CDKN2D] inhibits the complex of cdk4/cdk6 + ccnd1 group.
ywhaba group (ywhaba, ywhaqa, ywhae1, ywhag1, 120540696 [YWHAG_H]) binds cdc25b/120542019 [CDC25C].
The complex of mad2l1/mad2l2 + bub3 inhibits anapc1 group (anapc1, anapc2, cdc27, anapc4, anapc5, cdc16, anapc7, cdc23, anapc10, anapc11, cdc26, anapc13, anapc15, anapc16).
mad1l1 activates mad2l1/mad2l2.
anapc1 group indirectly activates the complex of fzr1a/120514438 [CDH1] + anapc1 group.
The complex of fzr1a/120514438 [CDH1] + anapc1 group inhibits plk1 by ubiquitination.
plk1 activates cdc25b/120542019 [CDC25C] by phosphorylation.
plk1 inhibits pkmyt1 by phosphorylation.
pkmyt1 inhibits cdk1 by phosphorylation.
The complex of cdk7 + ccnh activates cdk1 and cdk2 by phosphorylation.
The complex of cdk1 + ccna1/ccna2 phosphorylates rb1.
The complex of cdk1 + ccnb2/120532555 [CCNB1]/120532556 [CCNB1] activates plk1 by phosphorylation.
The complex of skp1/cul1b/rbx1 + skp2 inhibits the complex of cdk2 + ccne2/ccne1 by ubiquitination.
abl1 binds rb1.
120517306 [HDAC1_2]/120525557 [HDAC1_2] binds rb1.
wee1/wee2 inhibits cdk1 by phosphorylation.
anapc1 group inhibits fzr1a/120514438 [CDH1].
cdc14b/cdc14ab activates the complex of fzr1a/120514438 [CDH1] + anapc1 group by dephosphorylation.
tp53 represses expression of cdkn1a.

[Genes]
orc1 (120514402): origin recognition complex subunit 1 isoform X1 [K02603]
120514438: cell division cycle 20-like protein 1, cofactor of APC complex [K03364]
rbl1 (120514495): retinoblastoma-like protein 1 [K04681]
cdc7 (120514618): cell division cycle 7-related protein kinase isoform X1 [K02214; EC 2.7.11.1]
120514988: growth arrest and DNA-damage-inducible protein [K04402]
ywhaba (120515087): 14-3-3 protein beta/alpha-A [K16197]
trip13 (120515365): pachytene checkpoint protein 2 homolog [K22399]
120515507: Mdm2-binding protein [K26116]
cdk6 (120515877): cyclin-dependent kinase 6 [K02091; EC 2.7.11.22]
ccne2 (120516274): G1/S-specific cyclin-E2 [K06626]
120516276: cohesin complex subunit SCC1 [K06670]
ppp2r5a (120516589): serine/threonine-protein phosphatase 2A 56 kDa regulatory subunit alpha isoform [K11584]
ppp2r5d (120517030): serine/threonine-protein phosphatase 2A 56 kDa regulatory subunit delta isoform [K11584]
120517306: histone deacetylase 1/2 [K06067; EC 3.5.1.98]
cdc27 (120517445): cell division cycle protein 27 homolog [K03350]
anapc11 (120517832): anaphase-promoting complex subunit 11 [K03358]
cdc6 (120517873): cell division control protein 6 homolog [K02213]
e2f2 (120518044): transcription factor E2F2 [K09389]
ppp2r5ca (120518279): serine/threonine-protein phosphatase 2A 56 kDa regulatory subunit gamma isoform isoform X1 [K11584]
tgfb3 (120518451): transforming growth factor beta-3 proprotein [K13377]
ppp2r5eb (120519107): protein phosphatase 2, regulatory subunit B', epsilon isoform X1 [K11584]
120519225: cyclin-dependent kinase inhibitor 2D [K06623]
gadd45bb (120519300): growth arrest and DNA-damage-inducible, beta b [K04402]
120522242: G1/S-specific cyclin-D2 [K10151]
gsk3ba (120522916): glycogen synthase kinase-3 beta isoform X1 [K03083; EC 2.7.11.26]
atm (120523299): serine-protein kinase ATM isoform X1 [K04728; EC 2.7.11.1]
tfdp1b (120523386): transcription factor Dp-1b isoform X1 [K04683]
120523440: cyclin-dependent kinase inhibitor 1C [K09993]
cdc16 (120523454): cell division cycle protein 16 homolog [K03353]
anapc15 (120523940): anaphase-promoting complex subunit 15 isoform X1 [K25228]
pds5b (120523990): sister chromatid cohesion protein PDS5 homolog B [K11267]
ccna1 (120524008): cyclin-A1 [K06627]
rb1 (120524037): retinoblastoma-associated protein [K06618]
si:ch211-269e2.1 (120524416): cohesin subunit SA-2 [K06671]
cdk4 (120524842): cyclin-dependent kinase 4 [K02089; EC 2.7.11.22]
espl1 (120524900): separin [K02365; EC 3.4.22.49]
tp53 (120525038): cellular tumor antigen p53 isoform X1 [K04451]
aurkb (120525101): aurora kinase B [K11479; EC 2.7.11.1]
cdk2 (120525203): cyclin-dependent kinase 2 [K02206; EC 2.7.11.22]
120525240: cohesin complex subunit SA-1/2 [K06671]
mcm7 (120525242): DNA replication licensing factor MCM7 [K02210; EC 5.6.2.3]
120525557: histone deacetylase 1/2 [K06067; EC 3.5.1.98]
orc3 (120525589): origin recognition complex subunit 3 [K02605]
wee1 (120525626): wee1-like protein kinase [K06632; EC 2.7.11.1]
anapc1 (120525785): anaphase-promoting complex subunit 1 isoform X1 [K03348]
120525820: DNA replication licensing factor MCM3 [K02541; EC 5.6.2.3]
ccnd1 (120525945): G1/S-specific cyclin-D1 [K04503]
ywhaqa (120526039): tyrosine 3-monooxygenase/tryptophan 5-monooxygenase activation protein, theta polypeptide a [K16197]
cdkn1a (120526216): cyclin-dependent kinase inhibitor 1 isoform X1 [K06625]
anapc10 (120527108): anaphase-promoting complex subunit 10 [K03357]
smad4b (120527232): mothers against decapentaplegic homolog 4 [K04501]
skp2 (120527290): S-phase kinase-associated protein 2 [K03875]
nipblb (120527294): nipped-B-like protein B isoform X1 [K06672]
ccna2 (120527577): cyclin-A2 [K06627]
anapc4 (120527585): anaphase-promoting complex subunit 4 [K03351]
pds5a (120527663): sister chromatid cohesion protein PDS5 homolog A [K11267]
cdc25b (120527946): M-phase inducer phosphatase 2 [K05866; EC 3.1.3.48]
cul1b (120529478): cullin-1b [K03347]
120529802: transcriptional regulator Myc-like [K04377]
mcm3l (120529863): MCM3 minichromosome maintenance deficient 3 (S. cerevisiae), like [K02541; EC 5.6.2.3]
e2f5 (120530131): transcription factor E2F5 isoform X1 [K04682]
prkdc (120530210): DNA-dependent protein kinase catalytic subunit [K06642; EC 2.7.11.1]
mcm4 (120530212): DNA replication licensing factor MCM4 [K02212; EC 5.6.2.3]
zbtb17 (120530826): zinc finger and BTB domain-containing protein 17 isoform X1 [K10500]
mad2l2 (120531009): mitotic spindle assembly checkpoint protein MAD2B [K13728]
ywhag1 (120531410): 14-3-3 protein gamma-1 [K16198]
ywhae1 (120531590): tyrosine 3-monooxygenase/tryptophan 5-monooxygenase activation protein, epsilon polypeptide 1 isoform X1 [K06630]
orc4 (120531703): origin recognition complex subunit 4 isoform X1 [K02606]
mcm6 (120531715): DNA replication licensing factor MCM6 [K02542; EC 5.6.2.3]
orc2 (120531920): origin recognition complex subunit 2 [K02604]
120532213: growth arrest and DNA-damage-inducible protein [K04402]
120532214: growth arrest and DNA-damage-inducible protein [K04402]
cdk7 (120532405): cyclin-dependent kinase 7 [K02202; EC 2.7.11.22, 2.7.11.23]
120532555: G2/mitotic-specific cyclin-B1 [K05868]
120532556: G2/mitotic-specific cyclin-B1 [K05868]
ppp2cb (120532622): serine/threonine-protein phosphatase 2A catalytic subunit beta isoform [K04382; EC 3.1.3.16]
cdc14b (120532656): dual specificity protein phosphatase CDC14B isoform X1 [K06639; EC 3.1.3.16, 3.1.3.48]
ccnh (120532865): cyclin-H [K06634]
120532948: growth arrest and DNA-damage-inducible protein [K04402]
smad2 (120533041): mothers against decapentaplegic homolog 2 isoform X1 [K04500]
mad2l1 (120533086): mitotic spindle assembly checkpoint protein MAD2A [K02537]
120533408: transcription factor Dp-2-like isoform X1 [K09392]
atr (120533470): serine/threonine-protein kinase ATR isoform X1 [K06640; EC 2.7.11.1]
ppp2r5b (120533716): serine/threonine-protein phosphatase 2A 56 kDa regulatory subunit beta isoform [K11584]
ddx11 (120533731): ATP-dependent DNA helicase DDX11 isoform X1 [K11273; EC 5.6.2.7]
stag1a (120534209): cohesin subunit SA-1a [K06671]
rbl2 (120535215): retinoblastoma-like protein 2 [K16332]
orc6 (120535355): origin recognition complex subunit 6 isoform X1 [K02608]
ccne1 (120535368): G1/S-specific cyclin-E1 [K06626]
e2f4 (120535403): transcription factor E2F4 [K04682]
cdt1 (120535427): DNA replication factor Cdt1 [K10727]
120535843: serine/threonine-protein phosphatase 2A regulatory subunit A [K03456]
anapc13 (120535889): anaphase-promoting complex subunit 13 [K12456]
abl1 (120536002): tyrosine-protein kinase ABL1 [K06619; EC 2.7.10.2]
ccnd3 (120536445): G1/S-specific cyclin-D3 isoform X1 [K10152]
pkmyt1 (120536605): membrane-associated tyrosine- and threonine-specific cdc2-inhibitory kinase [K06633; EC 2.7.11.1]
rbx1 (120536924): E3 ubiquitin-protein ligase RBX1 [K03868; EC 2.3.2.32]
ep300b (120536925): histone acetyltransferase p300 isoform X1 [K04498; EC 2.3.1.48]
hdac8 (120537092): histone deacetylase 8 isoform X1 [K11405; EC 3.5.1.98]
atrx (120537093): transcriptional regulator ATRX isoform X1 [K10779]
stag2b (120537399): cohesin subunit SA-2 isoform X1 [K06671]
mcm5 (120537476): DNA replication licensing factor MCM5 [K02209; EC 5.6.2.3]
mau2 (120537617): MAU2 chromatid cohesion factor homolog [K11266]
fzr1a (120537868): fizzy/cell division cycle 20 related 1a [K03364]
cdkn2c (120537961): cyclin-dependent kinase 4 inhibitor C [K06622]
cdc14ab (120537977): dual specificity protein phosphatase CDC14AB isoform X1 [K06639; EC 3.1.3.16, 3.1.3.48]
e2f1 (120538014): transcription factor E2F1 [K17454]
smad10a (120538179): mothers against decapentaplegic homolog 4 isoform X1 [K04501]
120538772: transforming growth factor beta-1 proprotein-like isoform X1 [K13375]
pcna (120538836): proliferating cell nuclear antigen [K04802]
waplb (120539297): wings apart-like protein homolog [K25163]
tgfb5 (120539363): transforming growth factor beta-2 proprotein [K13376]
bub3 (120539446): mitotic checkpoint protein BUB3 [K02180]
mdm2 (120539581): E3 ubiquitin-protein ligase Mdm2 isoform X1 [K06643; EC 2.3.2.27]
orc5 (120539608): origin recognition complex subunit 5 [K02607]
cdkn1bb (120539654): cyclin-dependent kinase inhibitor 1Bb [K06624]
wee2 (120539697): wee1-like protein kinase 2 [K06632; EC 2.7.11.1]
chek2 (120539988): serine/threonine-protein kinase Chk2 isoform X1 [K06641; EC 2.7.11.1]
120540086: serine/threonine-protein phosphatase 2A regulatory subunit A [K03456]
cdk1 (120540527): cyclin-dependent kinase 1 [K02087; EC 2.7.11.22, 2.7.11.23]
mcm2 (120540576): DNA replication licensing factor MCM2 [K02540; EC 5.6.2.3]
120540696: 14-3-3 protein eta [K16198]
anapc5 (120540811): anaphase-promoting complex subunit 5 [K03352]
anapc7 (120540950): anaphase-promoting complex subunit 7 [K03354]
cdc45 (120540969): cell division control protein 45 homolog isoform X1 [K06628]
anapc16 (120541226): anaphase-promoting complex subunit 16 [K25229]
smad3b (120541663): mothers against decapentaplegic homolog 3b isoform X1 [K23605]
ccnb2 (120541798): G2/mitotic-specific cyclin-B2 [K21770]
cdc23 (120541877): cell division cycle protein 23 homolog [K03355]
smc1a (120541878): structural maintenance of chromosomes protein 1A [K06636]
120541898: CREB-binding protein-like isoform X1 [K04498; EC 2.3.1.48]
mad1l1 (120541988): mitotic spindle assembly checkpoint protein MAD1 [K06679]
ppp2cab (120542003): serine/threonine-protein phosphatase 2A catalytic subunit alpha isoform [K04382; EC 3.1.3.16]
120542019: M-phase inducer phosphatase 1-A-like [K05867; EC 3.1.3.48]
skp1 (120542076): S-phase kinase-associated protein 1 [K03094]
anapc2 (120542681): anaphase-promoting complex subunit 2 [K03349]
120542830: G1/S-specific cyclin-D1 [K04503]
cdc26 (120542996): anaphase-promoting complex subunit CDC26 isoform X1 [K03359]
plk1 (120543042): serine/threonine-protein kinase PLK1 [K06631; EC 2.7.11.21]
120543191: G1/S-specific cyclin-D3 [K10152]

Name of this pathway: Cell cycle - Polypterus senegalus (gray bichir)
KEGG pathway psex04110
Class: Cellular Processes > Cell growth and death

Mitotic cell cycle progression is accomplished through a reproducible sequence of events, DNA replication (S phase) and mitosis (M phase) separated temporally by gaps known as G1 and G2 phases. Cyclin-dependent kinases (CDKs) are key regulatory enzymes, each consisting of a catalytic CDK subunit and an activating cyclin subunit. CDKs regulate the cell's progression through the phases of the cell cycle by modulating the activity of key substrates. Downstream targets of CDKs include transcription factor E2F and its regulator Rb. Precise activation and inactivation of CDKs at specific points in the cell cycle are required for orderly cell division. Cyclin-CDK inhibitors (CKIs), such as p16Ink4a, p15Ink4b, p27Kip1, and p21Cip1, are involved in the negative regulation of CDK activities, thus providing a pathway through which the cell cycle is negatively regulated. Eukaryotic cells respond to DNA damage by activating signaling pathways that promote cell cycle arrest and DNA repair. In response to DNA damage, the checkpoint kinase ATM phosphorylates and activates Chk2, which in turn directly phosphorylates and activates p53 tumor suppressor protein. p53 and its transcriptional targets play an important role in both G1 and G2 checkpoints. ATR-Chk1-mediated protein degradation of Cdc25A protein phosphatase is also a mechanism conferring intra-S-phase checkpoint activation.

[Related pathways]
DNA replication; MAPK signaling pathway; Ubiquitin mediated proteolysis; Apoptosis
